Pathway: Chlorocyclohexane and chlorobenzene degradation - Microbacterium wangruii
KEGG pathway mwn00361
Organism: Microbacterium wangruii (Prokaryotes > Bacteria > Actinomycetota > Microbacterium)
Derived from the reference map by orthology, which does not show that the pathway is active here.
Only part of this genome's gene assignments is listed here.
Class: Metabolism > Xenobiotics biodegradation and metabolism

Reactions
- 4-Chlorocatechol => 5-Chloro-2-hydroxymuconic semialdehyde. 4-Chlorocatechol + Oxygen <=> 5-Chloro-2-hydroxymuconic semialdehyde (R05406, EC 1.13.11.2). Catalysed by catechol 2,3-dioxygenase: QNO26_09550.
